DTDP-L-rhamnose biosynthesis in Humidesulfovibrio mexicanus

Class: Carbohydrate biosynthesis. Proteins placed by automatic annotation (unreviewed entries).

Member: dTDP-4-dehydrorhamnose 3,5-epimerase (EC 5.1.3.13). Genes: SAMN04488503_1187 (A0A238Z3P2), SAMN04488503_1658 (A0A238ZWP9)
  dTDP-4-dehydro-6-deoxy-alpha-D-glucose = dTDP-4-dehydro-beta-L-rhamnose [RHEA:16969]
Member: dTDP-4-dehydrorhamnose reductase (EC 1.1.1.133). Genes: SAMN04488503_1412 (A0A238ZCZ6)
  dTDP-beta-L-rhamnose + NADP(+) = dTDP-4-dehydro-beta-L-rhamnose + NADPH + H(+) [RHEA:21796]
